Bacterial chemotaxis - Siminovitchia fortis
KEGG pathway sfor02030
Organism: Siminovitchia fortis (Prokaryotes > Bacteria > Bacilli > Siminovitchia)
Projected from a reference pathway through KEGG orthologs, so not all of it need apply to this organism.
Class: Cellular Processes > Cell motility

Interactions and regulation (reference wiring, genes placed by orthology):
- QNH23_09180 [cheA] activates QNH23_09175 [cheY] and QNH23_09165 [cheB] by phosphorylation.
- QNH23_09165 [cheB] activates and inhibits QNH23_09190 [mcp]/QNH23_09200 [mcp] by demethylation.
- QNH23_09190 [mcp]/QNH23_09200 [mcp] activates QNH23_09180 [cheA].
- QNH23_09175 [cheY] acts indirectly on the complex of fliY + fliM + fliG.
- The complex of fliY + fliM + fliG acts indirectly on the complex of motA/QNH23_01395 [motA] + motB/QNH23_01400 [motB].
- QNH23_09170 [cheR] activates and inhibits QNH23_09190 [mcp]/QNH23_09200 [mcp] by methylation.
- fliY inhibits QNH23_09175 [cheY] by dephosphorylation.
- D-Ribose activates rbsB.
- Dipeptide activates QNH23_00710 [dppA].

Genes:
- QNH23_09170: protein-glutamate O-methyltransferase CheR [K00575; EC 2.1.1.80]
- fliG (QNH23_08035): flagellar motor switch protein FliG [K02410]
- fliM (QNH23_07980): flagellar motor switch protein FliM [K02416]
- fliY (QNH23_07975): flagellar motor switch protein FliN [K02417]
- QNH23_01395: MotA/TolQ/ExbB proton channel family protein [K02556]
- motA (QNH23_10485): flagellar motor stator protein MotA [K02556]
- QNH23_01400: OmpA family protein [K02557]
- motB (QNH23_10480): flagellar motor protein MotB [K02557]
- QNH23_09190: methyl-accepting chemotaxis protein [K03406]
- QNH23_09200: methyl-accepting chemotaxis protein [K03406]
- QNH23_09180: chemotaxis protein CheA [K03407; EC 2.7.13.3]
- QNH23_09165: chemotaxis response regulator protein-glutamate methylesterase [K03412; EC 3.1.1.61, 3.5.1.44]
- QNH23_09175: response regulator [K03413]
- rbsB (QNH23_09510): ribose ABC transporter substrate-binding protein RbsB [K10439]
- QNH23_00710: ABC transporter substrate-binding protein [K12368]
